Acetyl-CoA biosynthesis in Chelatococcus caeni

Class: Metabolic intermediate biosynthesis. Proteins placed by automatic annotation (unreviewed entries).

Sub-pathway: acetyl-CoA from acetate
Step 1 of 2: acetate kinase (EC 2.7.2.1). Genes: ackA (GGR16_001040, A0A840BT70), ackA (GGR16_000805, A0A840BWS4)
  acetate + ATP = acetyl phosphate + ADP [RHEA:11352]
